Pyrroloquinoline quinone biosynthesis in Methylorubrum extorquens AM1

Class: Cofactor biosynthesis. Proteins placed by automatic annotation (unreviewed entries).

Other members. Genes: pqqA (MexAM1_META1p4628, C5AQY4), pqqA (MexAM1_META1p4629, C5AQY5)
